EMBL GEMs Acinetobacter defluvii WCHA30: genome-scale metabolic model of Acinetobacter defluvii WCHA30
Built automatically with CarveMe from the RefSeq genome (Machado et al. 2018, PMID 30192979).

The model has 1844 reactions, 1316 metabolites and 742 genes. Metabolites by compartment: cytosol 795, periplasm 299, extracellular space 222.
The model file names no subsystems; reactions are grouped by the subsystem or pathway that their identifiers have in BiGG, VMH, KEGG or MetaCyc, so a group may be only a fragment of its pathway.

Subsystems (reactions, genes):
- Exchange and demand reactions: 227, 0
- Transport, Outer Membrane Porin: 174, 6
- Transport, Inner Membrane: 166, 68
- Glycerophospholipid metabolism: 161, 18
- Cofactor and Prosthetic Group Biosynthesis: 124, 108
- Cell Envelope Biosynthesis: 110, 39
- Nucleotide Salvage Pathway: 93, 53
- Alternate Carbon Metabolism: 62, 61
- Membrane Lipid Metabolism: 52, 29
- Transport: 51, 31
- Inorganic Ion Transport and Metabolism: 39, 23
- Transport, extracellular: 33, 25
- Transport, Outer Membrane: 30, 7
- Murein Recycling: 27, 21
- Arginine and proline metabolism: 27, 20
- Oxidative Phosphorylation: 25, 47
- Purine and Pyrimidine Biosynthesis: 23, 21
- Lipopolysaccharide Biosynthesis / Recycling: 20, 14
- Aromatic Compounds Degradation, Toluene Pathway: 19, 9
- Tyrosine, Tryptophan, and Phenylalanine Metabolism: 19, 23
- Valine, leucine, and isoleucine metabolism: 18, 16
- Methionine Metabolism: 18, 16
- Lysine metabolism: 17, 8
- Glycolysis / Gluconeogenesis: 15, 18
- Reactions with no subsystem: 15, 12
- Histidine metabolism: 14, 10
- Citric Acid Cycle: 13, 18
- Cysteine Metabolism: 12, 19
- Threonine and Lysine Metabolism: 12, 13
- Pyruvate metabolism: 11, 13
- Folate Metabolism: 11, 9
- Murein Biosynthesis: 11, 8
- PHAs Metabolism: 10, 1
- 4 hydroxyphenylacetate catabolism: 8, 5
- Aromatic Compounds Degradation, B Ketoadipate pathway: 8, 13
- Alanine and Aspartate Metabolism: 8, 11
- Anaplerotic Reactions: 8, 10
- Phosphate and sulfur: 7, 1
- Pentose phosphate pathway: 6, 5
- Glycine and Serine Metabolism: 6, 10
- Glutamate metabolism: 6, 7
- Vitamins and Cofactor Biosynthesis: 5, 3
- Carbohydrates and related molecules: 5, 2
- Sulfur metabolism: 5, 5
- Methylglyoxal Metabolism: 5, 7
- Aromatic Compound degradation: 5, 2
- Lipids: 4, 1
- Fatty Acid Metabolism: 4, 3
- Nitrogen metabolism: 4, 2
- NAD Metabolism: 4, 4
- Fatty Acid Degradation: 3, 4
- Butanoate metabolism: 3, 2
- Lysine biosynthesis: 3, 2
- Nucleotides: 3, 3
- Folate biosynthesis: 3, 2
- Fatty acid activation: 3, 2
- Glyoxylate Metabolism: 3, 3
- Glycine, serine, alanine, and threonine metabolism: 3, 2
- Nucleotides and nucleic acids: 2, 0
- TCA cycle: 2, 3
- Glycine, serine and threonine metabolism: 2, 2
- Pyrimidine metabolism: 2, 1
- Riboflavin metabolism: 2, 3
- Central Metabolism: 2, 3
- Galactose metabolism: 2, 0
- Glutathione metabolism: 2, 2
- Putative Transporters: 2, 1
- Channel-type facilitator: 2, 4
- Amino acids and related molecules: 2, 1
- Biomass and maintenance functions: 2, 3
- Amino Acid Metabolism: 2, 2
- Gluconeogenesis: 2, 2
- Respiration: 2, 2
- Benzoate degradation: 1, 1
- Urea cycle and metabolism of amino groups: 1, 1
- Aminosugars metabolism: 1, 0
- Pyruvate Met: 1, 1
- IMP Biosynthesis: 1, 2
- Redox Metabolism: 1, 2
- Alternate Carbon and Nitrogen source, Amines and Polyamines Metabolism: 1, 1
- Other Amino Acid Metabolism: 1, 1
- Other function: 1, 1
- Purine metabolism: 1, 0
- Tetrahydrobiopterin: 1, 1
- Valine, leucine and isoleucine degradation: 1, 0
- Energy Metabolism: 1, 0
- Membrane bioenergetics: 1, 0
- Glyoxylate and dicarboxylate metabolism: 1, 2
- Glycerolipid metabolism: 1, 2
- Calvin cycle/Pentose phosphate pathway: 1, 1
- Tyrosine metabolism: 1, 2
- Terpenoid backbone biosynthesis: 1, 1
- Nucleotide Metabolism: 1, 1
- Polyprenyl Metabolism: 1, 1
- Photosynthesis: 1, 1
- Propanoate metabolism: 1, 1
- Other: 1, 0
- Nitrite metabolism: 1, 1
- Aromatic Acid Breakdown: 1, 2
- Homogentisate Pathway: 1, 0
- Vitamin B6 metabolism: 1, 1
- Pyridoxine Metabolism: 1, 1
- Oxidoreduction of electron transfer metabolites: 1, 1
- Cofactor and Prosthetic Group Metabolism: 1, 5
- Thiamine metabolism: 1, 1
- Tryptophan metabolism: 1, 1

Biomass reaction Biomass reaction: 0.000215957 10-Formyltetrahydrofolate + 0.497466 L-Alanine + 0.000215957 S-Adenosyl-L-methionine + 0.286451 L-Arginine + 0.233442 L-Asparagine + 0.233442 L-Aspartate + 52.4155 ATP + 0.00504062 Calcium + 0.00504062 Chloride + 0.000557809 Coenzyme A + 9.68419e-05 Co2+ + 0.129292 CTP + 0.000686609 Cu2+ + 0.0886878 L-Cysteine + 0.0253397 DATP + 0.0261638 DCTP + 0.0261638 DGTP + 0.0253397 DTTP + 0.000215957 Flavin adenine dinucleotide oxidized + 0.00650293 Fe2+ + 0.00756142 Fe3+ + 0.254849 L-Glutamine + 0.254849 L-Glutamate + 0.59329 Glycine + 0.208303 GTP + 47.0666 H2O + 0.0917461 L-Histidine + 0.281354 L-Isoleucine + 0.189029 Potassium + 0.436303 L-Leucine + 0.332324 L-Lysine + 0.148832 L-Methionine + 0.00840103 Magnesium + 0.000215957 5,10-Methylenetetrahydrofolate + 0.000669178 Mn2+ + 9.68419e-05 Menaquinol 8 + 0.00177318 Nicotinamide adenine dinucleotide + 0.000432883 Nicotinamide adenine dinucleotide phosphate + 0.179414 L-Phenylalanine + 0.214074 L-Proline + 0.000215957 Pyridoxal 5'-phosphate + 0.000215957 Riboflavin + 0.208977 L-Serine + 0.004201 Sulfate + 0.000215957 5,6,7,8-Tetrahydrofolate + 0.000215957 Thiamine diphosphate + 0.245675 L-Threonine + 0.0550478 L-Tryptophan + 0.133541 L-Tyrosine + 0.0968419 Undecaprenyl-diphospho-N-acetylmuramoyl-(N-acetylglucosamine)-L-ala-D-glu-meso-2,6-diaminopimeloyl-D-ala-D-ala + 0.139553 UTP + 0.409798 L-Valine + 0.000330231 Zinc => 52.2462 ADP + 52.2462 H+ + 52.242 Phosphate + 0.749462 Diphosphate